# RNA biosynthesis > transcriptional regulation > transcription factor (LIM)

Organism: Actinidia chinensis
Source: MapMan bin assignment (PLAZA 5.0)

Genes assigned to this bin (15):
- Actinidia00367
- Actinidia00929
- Actinidia02021
- Actinidia04971
- Actinidia10004
- Actinidia12713
- Actinidia13912
- Actinidia14547
- Actinidia19085
- Actinidia26705
- Actinidia27990
- Actinidia29671
- Actinidia33047
- Actinidia33948
- Actinidia38107

Identifier: 15.5.39
Parent bin: RNA biosynthesis > transcriptional regulation
